Organism: Luteipulveratus mongoliensis. Proteins placed by automatic annotation (unreviewed entries).

Sub-pathway: FMN from riboflavin (ATP route)
Step 1 of 1: riboflavin kinase (EC 2.7.1.26); FAD synthase (EC 2.7.7.2). Genes: VV02_12450 (A0A0K1JQ73)
  riboflavin + ATP = FMN + ADP + H(+) [RHEA:14357]
  FMN + ATP + H(+) = FAD + diphosphate [RHEA:17237]

Pathway: FMN biosynthesis (cofactor biosynthesis) in Luteipulveratus mongoliensis.
